One subsystem of EMBL GEMs Bacillus acidicola FJAT 2406, a genome-scale metabolic model of Bacillus acidicola FJAT 2406: 6 reactions and 6 genes.
The model file names no subsystems; reactions are grouped by the subsystem or pathway that their identifiers have in BiGG, VMH, KEGG or MetaCyc, so a group may be only a fragment of its pathway.

1. Isocitrate lyase, EC 4.1.3.1
   Isocitrate → Glyoxylate + Succinate  (cytosol)
   Genes: WP_066267118.1

2. Malate synthase, EC 2.3.3.9
   Acetyl-CoA + Glyoxylate + H2O → CoA + H+ + L-Malate  (cytosol)
   Genes: WP_066267121.1

3. Malic enzyme (NAD), EC 1.1.1.39
   L-Malate + NAD+ → CO2 + NADH + Pyruvate  (cytosol)
   Genes: WP_066266374.1

4. Malic enzyme (NADP), EC 1.1.1.40
   L-Malate + NADP+ → CO2 + NADPH + Pyruvate  (cytosol)
   Genes: WP_066266374.1

5. Inorganic diphosphatase, EC 3.6.1.1
   H2O + Diphosphate → H+ + 2 Phosphate  (cytosol)
   Genes: WP_066261568.1 or WP_066269793.1

6. Phosphoenolpyruvate carboxykinase, EC 4.1.1.49
   ATP + Oxaloacetate → ADP + CO2 + Phosphoenolpyruvate  (cytosol)
   Genes: WP_066269977.1

Genes: WP_066267118.1, WP_066267121.1, WP_066266374.1, WP_066261568.1, WP_066269793.1, WP_066269977.1

Subsystem: Anaplerotic Reactions